# Type I diabetes mellitus - Vulpes lagopus (Arctic fox)
KEGG pathway vlg04940
Organism: Vulpes lagopus (Arctic fox) (Eukaryotes > Animals > Mammals > Carnivora)
Derived from the reference map by orthology, which does not show that the pathway is active here.
Class: Human Diseases > Endocrine and metabolic disease

Type I diabetes mellitus is a disease that results from autoimmune destruction of the insulin-producing beta-cells. Certain beta-cell proteins act as autoantigens after being processed by antigen-presenting cell (APC), such as macrophages and dendritic cells, and presented in a complex with MHC-II molecules on the surface of the APC. Then immunogenic signals from APC activate CD4+ T cells, predominantly of the Th1 subset. Antigen-activated Th1 cells produce IL-2 and IFNgamma. They activate macrophages and cytotoxic CD8+ T cells, and these effector cells may kill islet beta-cells by one or both of two types of mechanisms: (1) direct interactions of antigen-specific cytotoxic T cells with a beta-cell autoantigen-MHC-I complex on the beta-cell, and (2) non-specific inflammatory mediators, such as free radicals/oxidants and cytokines (IL-1, TNFalpha, TNFbeta, IFNgamma). Type I diabetes is a polygenic disease. One of the principle determining genetic factors in diabetes incidence is the inheritance of mutant MHC-II alleles. Another plausible candidate gene is the insulin gene.

## Interactions and regulation (reference wiring, genes placed by orthology)
  CD80/CD86 activates CD28.
  FASLG activates 121475736 [TNFRSF6].

## Genes
  INS (121471415): insulin [K04526]
  121481890: glutamate decarboxylase 1-like [K01580; EC 4.1.1.15]
  GAD2 (121496657): glutamate decarboxylase 2 [K01580; EC 4.1.1.15]
  GAD1 (121501465): glutamate decarboxylase 1 [K01580; EC 4.1.1.15]
  PTPRN (121480496): receptor-type tyrosine-protein phosphatase-like N isoform X1 [K07817; EC 3.1.3.48]
  PTPRN2 (121489969): receptor-type tyrosine-protein phosphatase N2 isoform X1 [K07817; EC 3.1.3.48]
  CPE (121481598): carboxypeptidase E isoform X1 [K01294; EC 3.4.17.10]
  HSPD1 (121480548): 60 kDa heat shock protein, mitochondrial [K04077; EC 5.6.1.7]
  121480230: LOW QUALITY PROTEIN: 60 kDa heat shock protein, mitochondrial-like [K04077; EC 5.6.1.7]
  ICA1 (121474631): islet cell autoantigen 1 isoform X1 [K19863]
  121473937: HLA class II histocompatibility antigen, DR alpha chain [K06752]
  121474464: SLA class II histocompatibility antigen, DQ haplotype C beta chain-like [K06752]
  121471276: SLA class II histocompatibility antigen, DQ haplotype D alpha chain-like [K06752]
  121471845: RLA class II histocompatibility antigen, DP alpha-1 chain [K06752]
  121486869: LOW QUALITY PROTEIN: HLA class II histocompatibility antigen, DP beta 1 chain [K06752]
  121498409: HLA class II histocompatibility antigen, DM alpha chain isoform X1 [K06752]
  121498441: HLA class II histocompatibility antigen, DO alpha chain [K06752]
  121499713: DLA class II histocompatibility antigen, DR-1 beta chain [K06752]
  121501638: HLA class II histocompatibility antigen, DM beta chain [K06752]
  121494772: HLA class II histocompatibility antigen, DO beta chain-like [K06752]
  CD80 (121494620): T-lymphocyte activation antigen CD80 isoform X1 [K05412]
  CD86 (121471504): T-lymphocyte activation antigen CD86 isoform X1 [K05413]
  CD28 (121480715): T-cell-specific surface glycoprotein CD28 [K06470]
  IL12A (121477529): interleukin-12 subunit alpha [K05406]
  IL12B (121486324): interleukin-12 subunit beta [K05425]
  IL2 (121492803): interleukin-2 [K05429]
  IFNG (121491993): interferon gamma [K04687]
  121489374: DLA class I histocompatibility antigen, A9/A9 alpha chain-like isoform X1 [K06751]
  121489381: DLA class I histocompatibility antigen, A9/A9 alpha chain-like isoform X1 [K06751]
  121471640: class I histocompatibility antigen, Gogo-OKO alpha chain-like [K06751]
  121501728: LOW QUALITY PROTEIN: DLA class I histocompatibility antigen, A9/A9 alpha chain-like [K06751]
  FASLG (121498932): tumor necrosis factor ligand superfamily member 6 [K04389]
  121475736: tumor necrosis factor receptor superfamily member 6-like [K04390]
  PRF1 (121487796): perforin-1 [K07818]
  121493507: granzyme B-like [K01353; EC 3.4.21.79]
  LTA (121484710): lymphotoxin-alpha [K05468]
  TNF (121500453): tumor necrosis factor [K03156]
  IL1A (121491336): interleukin-1 alpha [K04383]
  IL1B (121490494): interleukin-1 beta [K04519]

## Compounds on the reference map, across all species
Hydrogen peroxide; Nitric oxide; Superoxide

## Related pathways
  Apoptosis; T cell receptor signaling pathway
